1,6-anhydro-N-acetylmuramate degradation in Allobosea psychrotolerans

Class: Amino-sugar metabolism. Proteins placed by automatic annotation (unreviewed entries).

Member: anhydro-N-acetylmuramic acid kinase (EC 2.7.1.170). Genes: anmK (CYD53_1408, A0A2S4LRT5), anmK (CYD53_104233, A0A2S4MFQ0)
  1,6-anhydro-N-acetyl-beta-muramate + ATP + H2O = N-acetyl-D-muramate 6-phosphate + ADP + H(+) [RHEA:24952]
